Glycolysis / Gluconeogenesis in Saccharomonospora azurea NA 128
Subsystem of EMBL GEMs Saccharomonospora azurea NA 128, a genome-scale metabolic model of Saccharomonospora azurea NA 128. It holds 18 reactions and 32 genes.
The model file names no subsystems; reactions are grouped by the subsystem or pathway that their identifiers have in BiGG, VMH, KEGG or MetaCyc, so a group may be only a fragment of its pathway.

1. Alcohol dehydrogenase (ethanol, NADP), EC 1.1.1.1, 1.1.1.184, 1.1.1.2
   Ethanol + NADP+ <-> Acetaldehyde + H+ + NADPH  (cytosol)
   Genes: WP_005444688.1

2. Enolase, EC 4.2.1.11
   D-Glycerate 2-phosphate <-> H2O + Phosphoenolpyruvate  (cytosol)
   Genes: WP_005441029.1

3. Pyruvate kinase, EC 2.7.1.40
   ADP + H+ + Phosphoenolpyruvate -> ATP + Pyruvate  (cytosol)
   Genes: WP_005438761.1 or WP_005439540.1

4. L-lactate dehydrogenase, EC 1.1.1.27
   L-Lactate + NAD+ <-> H+ + NADH + Pyruvate  (cytosol)
   Genes: WP_005444767.1

5. Pyruvate dehydrogenase, EC 2.3.1.12
   CoA + NAD+ + Pyruvate -> Acetyl-CoA + CO2 + NADH  (cytosol)
   Genes: WP_005444256.1 and WP_005444275.1 and WP_005444362.1

6. Fructose-bisphosphate aldolase, EC 4.1.2.13
   D-Fructose 1,6-bisphosphate <-> Dihydroxyacetone phosphate + Glyceraldehyde 3-phosphate  (cytosol)
   Genes: WP_005437694.1 or WP_005442220.1 or WP_005444987.1

7. Triose-phosphate isomerase, EC 5.3.1.1
   Dihydroxyacetone phosphate <-> Glyceraldehyde 3-phosphate  (cytosol)
   Genes: WP_005437546.1

8. Fructose 6-phosphate aldolase, EC 4.1.2
   D-Fructose 6-phosphate <-> Dihydroxyacetone + Glyceraldehyde 3-phosphate  (cytosol)

9. Glyceraldehyde-3-phosphate dehydrogenase, EC 1.2.1.59
   Glyceraldehyde 3-phosphate + NAD+ + Phosphate <-> 3-Phospho-D-glyceroyl phosphate + H+ + NADH  (cytosol)
   Genes: WP_005437544.1 or WP_005439182.1

10. Phosphoglycerate kinase, EC 2.7.2.3
   3-Phospho-D-glycerate + ATP <-> 3-Phospho-D-glyceroyl phosphate + ADP  (cytosol)
   Genes: WP_005437545.1

11. Fructose-bisphosphatase, EC 3.1.3.11
   D-Fructose 1,6-bisphosphate + H2O -> D-Fructose 6-phosphate + Phosphate  (cytosol)
   Genes: WP_005440593.1 or WP_005440883.1

12. Glucose 6 phosphate isomerase, EC 5.3.1.9
   Beta D glucose 6 phosphate <-> D-Fructose 6-phosphate  (cytosol)
   Genes: WP_005437565.1

13. Glucose-6-phosphate isomerase, EC 5.3.1.9
   D-Glucose 6-phosphate <-> D-Fructose 6-phosphate  (cytosol)
   Genes: WP_005437565.1

14. Glycine-cleavage complex, EC 1.8.1.4
   NAD+ + Dihydrolipolprotein -> H+ + NADH + Lipoylprotein  (cytosol)
   Genes: WP_005444281.1 or (WP_005443557.1 and WP_005444246.1)

15. Glycogen phosphorylase
   Glycogen + Phosphate -> D-Glucose 1-phosphate  (cytosol)
   Genes: WP_005440284.1

16. Hexokinase (D-glucose:ATP), EC 2.7.1.2
   ATP + D-Glucose -> ADP + D-Glucose 6-phosphate + H+  (cytosol)
   Genes: WP_005437698.1 or WP_005439456.1 or WP_005439553.1 or WP_005444152.1

17. PEPCK re, EC 4.1.1.32
   GTP + Oxaloacetate -> CO2 + GDP + Phosphoenolpyruvate  (cytosol)
   Genes: WP_005442379.1

18. Phosphoglycerate mutase, EC 5.4.2.12
   D-Glycerate 2-phosphate <-> 3-Phospho-D-glycerate  (cytosol)
   Genes: WP_005442993.1 or WP_005443037.1 or WP_005443774.1 or WP_005444735.1 or WP_040927640.1